4 hydroxyphenylacetate catabolism in Actinomadura latina NBRC 106108
Subsystem of EMBL GEMs Actinomadura latina NBRC 106108, a genome-scale metabolic model of Actinomadura latina NBRC 106108. It holds 6 reactions and 3 genes.
The model file names no subsystems; reactions are grouped by the subsystem or pathway that their identifiers have in BiGG, VMH, KEGG or MetaCyc, so a group may be only a fragment of its pathway.

1. 3 4 dihydroxyphenylacetate 2 3 dioxygenase, EC 1.13.11.15
   O2 + 3-4-Dihydroxyphenylacetate => H+ + 2-Hydroxy-5-carboxymethylmuconate-Semialdehyde  (cytosol)

2. 4 carboxy 2 hydroxymuconate 6 semialdehyde dehydrogenase, EC 1.2.1.60
   H2O + NAD+ + 2-Hydroxy-5-carboxymethylmuconate-Semialdehyde => 2 H+ + NADH + 5-Carboxymethyl-2-hydroxymuconate  (cytosol)
   Genes: WP_067628508.1 or WP_067630551.1

3. 5 carboxymethyl 2 hydroxymuconate delta isomerase, EC 5.3.3.10
   5-Carboxymethyl-2-hydroxymuconate => 5-Carboxy-2-oxohept-3-enedioate  (cytosol)

4. 5 carboxy 2 oxohept 3 enedioate decarboxylation
   H+ + 5-Carboxy-2-oxohept-3-enedioate => CO2 + 2-Hydroxyhepta-2-4-dienedioate  (cytosol)
   Genes: WP_067640385.1

5. 2hh24dd hydratase
   H2O + 2-Hydroxyhepta-2-4-dienedioate => 4-Hydroxy-2-ketopimelate  (cytosol)

6. 4h2kpi Lyase, EC 4.1.2.52
   4-Hydroxy-2-ketopimelate => Pyruvate + Succinic semialdehyde  (cytosol)

Genes: WP_067628508.1, WP_067630551.1, WP_067640385.1